L-proline degradation into L-glutamate in Suttonella indologenes

Class: Amino-acid degradation. Proteins placed by automatic annotation (unreviewed entries).

Sub-pathway: L-glutamate from L-proline
Step 2 of 2: L-glutamate gamma-semialdehyde dehydrogenase (EC 1.2.1.88); proline dehydrogenase (EC 1.5.5.2). Genes: putA (NCTC10717_01663, A0A380N063)
  L-glutamate 5-semialdehyde + NAD(+) + H2O = L-glutamate + NADH + 2 H(+) [RHEA:30235]
  L-proline + a quinone = (S)-1-pyrroline-5-carboxylate + a quinol + H(+) [RHEA:23784]
